Organism: Homo sapiens
Evidence: text mining, prediction, high-throughput screens or automatic expansion of pathway diagrams; not curated as such by hand

Text-mined or predicted regulation:
1. Transcription factors without a cited paper, each regulates transcription of [this gene product]: E2F1, FOS [PAZAR, DoRothEA confidence D]

Target: SSX3
Identifier: Q99909
Protein name: Protein SSX3